L-histidine degradation into L-glutamate in Maribacter caenipelagi

Class: Amino-acid degradation. Proteins placed by automatic annotation (unreviewed entries).

Sub-pathway: N-formimidoyl-L-glutamate from L-histidine
Step 1 of 3: histidine ammonia-lyase (EC 4.3.1.3). Genes: DFQ03_0823 (A0A4R7DII2)
  L-histidine = trans-urocanate + NH4(+) [RHEA:21232]
Step 2 of 3: urocanate hydratase (EC 4.2.1.49). Genes: DFQ03_0821 (A0A4R7DGF1)
  4-imidazolone-5-propanoate = trans-urocanate + H2O [RHEA:13101]

Sub-pathway: L-glutamate from N-formimidoyl-L-glutamate (hydrolase route)
Step 1 of 1: formimidoylglutamase (EC 3.5.3.8). Genes: hutG (DFQ03_0820, A0A4R7DCG5)
  N-formimidoyl-L-glutamate + H2O = formamide + L-glutamate [RHEA:22492]
